A KEGG organism pathway
Organism: Shewanella maritima (Prokaryotes > Bacteria > other Gammaproteobacteria > Shewanella)
Derived from the reference map by orthology, which does not show that the pathway is active here.

[Reaction sequence 1 (genes listed for only part of it)]
1) Tetrahydrofolate <=> 5,10-Methylenetetrahydrofolate. 5,10-Methylenetetrahydrofolate + Glycine + H2O <=> Tetrahydrofolate + L-Serine (R00945, EC 2.1.2.1). Catalysed by glycine hydroxymethyltransferase: EXU30_05270.
2) 5,10-Methylenetetrahydrofolate <=> 5,10-Methenyltetrahydrofolate. 5,10-Methylenetetrahydrofolate + NADP+ <=> 5,10-Methenyltetrahydrofolate + NADPH (R01220, EC 1.5.1.5). Catalysed by methylenetetrahydrofolate dehydrogenase (NADP+) / methenyltetrahydrofolate cyclohydrolase: folD (EXU30_16880).
3) 5,10-Methenyltetrahydrofolate <=> 10-Formyltetrahydrofolate. 5,10-Methenyltetrahydrofolate + H2O <=> 10-Formyltetrahydrofolate + H+ (R01655, EC 3.5.4.9). Catalysed by methylenetetrahydrofolate dehydrogenase (NADP+) / methenyltetrahydrofolate cyclohydrolase: folD.
4) 10-Formyltetrahydrofolate <=> Tetrahydrofolate. Reaction R00943. No gene is listed for this step.

[Further reactions]
  L-Methionine => S-Adenosyl-L-methionine. Orthophosphate + Diphosphate + S-Adenosyl-L-methionine <=> ATP + L-Methionine + H2O (R00177, EC 2.5.1.6). Catalysed by S-adenosylmethionine synthetase: metK (EXU30_13810).
  5-Methyltetrahydrofolate <=> Tetrahydrofolate. 5-Methyltetrahydrofolate + L-Homocysteine <=> Tetrahydrofolate + L-Methionine (R00946, EC 2.1.1.13). Catalysed by 5-methyltetrahydrofolate--homocysteine methyltransferase: metH (EXU30_15145).
  Tetrahydrofolate <=> 5,10-Methylenetetrahydrofolate. [Protein]-S8-aminomethyldihydrolipoyllysine + Tetrahydrofolate <=> Dihydrolipoylprotein + 5,10-Methylenetetrahydrofolate + Ammonia (R04125, EC 2.1.2.10). Catalysed by glycine cleavage system T protein (aminomethyltransferase): gcvT (EXU30_14530).
  5,10-Methylenetetrahydrofolate <=> Dihydrofolate. dUMP + 5,10-Methylenetetrahydrofolate <=> Dihydrofolate + dTMP (R02101, EC 2.1.1.45). Catalysed by thymidylate synthase: EXU30_15375.
  Dihydrofolate <=> Tetrahydrofolate. Tetrahydrofolate + NAD+ <=> Dihydrofolate + NADH + H+ (R00936, EC 1.5.1.3). Catalysed by dihydrofolate reductase: EXU30_05820; dihydromonapterin reductase / dihydrofolate reductase: folM (EXU30_14480).
  Dihydrofolate <=> Tetrahydrofolate. Tetrahydrofolate + NADP+ <=> Dihydrofolate + NADPH + H+ (R00939, EC 1.5.1.3). Catalysed by dihydrofolate reductase: EXU30_05820; dihydromonapterin reductase / dihydrofolate reductase: folM.
  5,10-Methylenetetrahydrofolate => 5-Methyltetrahydrofolate. 5-Methyltetrahydrofolate + NAD+ <=> 5,10-Methylenetetrahydrofolate + NADH + H+ (R07168, EC 1.5.1.54). Catalysed by methylenetetrahydrofolate reductase (NADH): EXU30_07170.
  5,10-Methenyltetrahydrofolate => Folinic acid. Folinic acid <=> 5,10-Methenyltetrahydrofolate + H2O (R02300, EC 2.1.2.10). Catalysed by glycine cleavage system T protein (aminomethyltransferase): gcvT.
  Folinic acid => 5,10-Methenyltetrahydrofolate. ATP + Folinic acid + H+ <=> ADP + Orthophosphate + 5,10-Methenyltetrahydrofolate (R02301, EC 6.3.3.2). Catalysed by 5-formyltetrahydrofolate cyclo-ligase: EXU30_14485.
  5,10-Methenyltetrahydrofolate => Tetrahydrofolate. 5'-Phosphoribosylglycinamide + 5,10-Methenyltetrahydrofolate + H2O <=> 5'-Phosphoribosyl-N-formylglycinamide + Tetrahydrofolate (R04326, EC 2.1.2.2). Catalysed by phosphoribosylglycinamide formyltransferase 1: EXU30_17985.
  10-Formyltetrahydrofolate => Tetrahydrofolate. 10-Formyltetrahydrofolate + H2O <=> Formate + Tetrahydrofolate (R00944, EC 3.5.1.10). Catalysed by formyltetrahydrofolate deformylase: purU (EXU30_02745).
  10-Formyltetrahydrofolate <=> Tetrahydrofolate. 10-Formyltetrahydrofolate + 5'-Phosphoribosylglycinamide <=> Tetrahydrofolate + 5'-Phosphoribosyl-N-formylglycinamide (R04325, EC 2.1.2.2). Catalysed by phosphoribosylglycinamide formyltransferase 1: EXU30_17985.
  10-Formyltetrahydrofolate <=> Tetrahydrofolate. 10-Formyltetrahydrofolate + 1-(5'-Phosphoribosyl)-5-amino-4-imidazolecarboxamide <=> Tetrahydrofolate + 1-(5'-Phosphoribosyl)-5-formamido-4-imidazolecarboxamide (R04560, EC 2.1.2.3). Catalysed by phosphoribosylaminoimidazolecarboxamide formyltransferase / IMP cyclohydrolase: purH (EXU30_13185).
  Folate => Tetrahydrofolate. Tetrahydrofolate + 2 NAD+ <=> Folate + 2 NADH + 2 H+ (R00937, EC 1.5.1.3). Catalysed by dihydrofolate reductase: EXU30_05820.
  Folate => Tetrahydrofolate. Tetrahydrofolate + 2 NADP+ <=> Folate + 2 NADPH + 2 H+ (R00940, EC 1.5.1.3). Catalysed by dihydrofolate reductase: EXU30_05820.
  Folate <=> Dihydrofolate. Dihydrofolate + NAD+ <=> Folate + NADH + H+ (R02235, EC 1.5.1.3). Catalysed by dihydrofolate reductase: EXU30_05820.
  Folate <=> Dihydrofolate. Dihydrofolate + NADP+ <=> Folate + NADPH + H+ (R02236, EC 1.5.1.3). Catalysed by dihydrofolate reductase: EXU30_05820.

[Other genes on the map]
  gcvP (EXU30_14540): aminomethyl-transferring glycine dehydrogenase [K00281; EC 1.4.4.2]
  lpdA (EXU30_11520): dihydrolipoyl dehydrogenase [K00382; EC 1.8.1.4]
  gcvH (EXU30_14535): glycine cleavage system protein GcvH [K02437]

Name of this pathway: One carbon pool by folate - Shewanella maritima
KEGG pathway smai00670
Class: Metabolism > Metabolism of cofactors and vitamins

[Modules complete in this genome]
  Tetrahydrofolate biosynthesis, GTP => THF (M00126)
  Glycine cleavage system (M00621)
